Organism: Desulfolutivibrio sulfoxidireducens DSM 107105, genome GCF_013376475.1 (Thermodesulfobacteriota); 11 of 15 orthologous groups of one pathway present.

- NuoB, NADH:ubiquinone oxidoreductase 20 kD subunit (chain B) or related Fe-S oxidoreductase (COG0377; EC 7.1.1.2): GD604_RS01670 (WP_176629818.1, 182 aa)
- NuoD, NADH:ubiquinone oxidoreductase 49 kD subunit (chain D) (COG0649; EC 7.1.1.2): GD604_RS01660 (WP_176632837.1, 384 aa)
- NuoK, NADH:ubiquinone oxidoreductase subunit 11 or 4L (chain K) (COG0713; EC 7.1.1.2): GD604_RS01800 (WP_176629841.1, 102 aa)
- NuoA, NADH:ubiquinone oxidoreductase subunit 3 (chain A) (COG0838; EC 7.1.1.2): GD604_RS01675 (WP_176629819.1, 130 aa)
- NuoJ, NADH:ubiquinone oxidoreductase subunit 6 (chain J) (COG0839; EC 7.1.1.2): GD604_RS01805 (WP_176629842.1, 171 aa)
- NuoC, NADH:ubiquinone oxidoreductase 27 kD subunit (chain C) (COG0852; EC 7.1.1.2): GD604_RS01320 (WP_246287848.1, 129 aa), GD604_RS01665 (WP_176629817.1, 179 aa)
- NuoH, NADH:ubiquinone oxidoreductase subunit 1 (chain H) (COG1005; EC 7.1.1.2): GD604_RS01655 (WP_176636880.1, 325 aa)
- NuoN, NADH:ubiquinone oxidoreductase subunit 2 (chain N) (COG1007; EC 7.1.1.2): GD604_RS01775 (WP_176629836.1, 471 aa)
- NuoM, NADH:ubiquinone oxidoreductase subunit 4 (chain M) (COG1008; EC 7.1.1.2): GD604_RS01780 (WP_176629837.1, 526 aa)
- NuoL, Membrane H+-translocase/NADH:ubiquinone oxidoreductase subunit 5 (chain L)/Multisubunit Na+/H+ antiporter, MnhA subunit (COG1009; EC 7.1.1.2): GD604_RS01335 (WP_176636862.1, 638 aa)
- NuoI, Formate hydrogenlyase subunit 6/NADH:ubiquinone oxidoreductase 23 kD subunit (chain I) (COG1143; EC 7.1.1.2): GD604_RS00765 (WP_176636815.1, 142 aa), GD604_RS01310 (WP_176636860.1, 159 aa), GD604_RS01650 (WP_176629815.1, 184 aa), GD604_RS07205 (WP_176631447.1, 82 aa), GD604_RS10975 (WP_176630762.1, 91 aa), GD604_RS16240 (WP_176632440.1, 257 aa)
Not found in this genome: NuoG (COG1034), NuoF (COG1894), NuoE (COG1905), NDUFA12 (COG3761)

Pathway or system: NADH dehydrogenase.
